MapMan bin: Secondary metabolism > phenolics > p-coumaroyl-CoA biosynthesis > cinnamate 4-hydroxylase (C4H)
Species: Selaginella moellendorffii
Database: MapMan bin assignment (PLAZA 5.0)
Identifier: 9.2.1.2
Parent bin: Secondary metabolism > phenolics > p-coumaroyl-CoA biosynthesis

Genes assigned to this bin (1):
- SMO172G0204
